Cysteine Metabolism in Pseudomonas caeni DSM 24390
Subsystem of EMBL GEMs Pseudomonas caeni DSM 24390, a genome-scale metabolic model of Pseudomonas caeni DSM 24390. It holds 12 reactions and 13 genes.
The model file names no subsystems; reactions are grouped by the subsystem or pathway that their identifiers have in BiGG, VMH, KEGG or MetaCyc, so a group may be only a fragment of its pathway.

reaction | equation | compartment | EC | gene rule | PMID
AMPTASECG: Alanyl aminopeptidase (cys-gly) | Cys-Gly + H2O => L-Cysteine + Glycine | cytosol | 3.4.13.18 | WP_022966402.1 or WP_022966561.1 or WP_022966726.1 | -
CYSDSF: Cysteine desulfurase | L-Cysteine => L-Alanine + Sulfur | cytosol | - | WP_022966402.1 | -
SADT2: Sulfate adenyltransferase | ATP + GTP + H2O + Sulfate => Adenosine 5'-phosphosulfate + GDP + Phosphate + Diphosphate | cytosol | 2.7.7.4 | WP_022967657.1 | -
ADSK: Adenylyl-sulfate kinase | Adenosine 5'-phosphosulfate + ATP => ADP + H+ + 3'-Phosphoadenylyl sulfate | cytosol | 2.7.1.25 | WP_022967119.1 | -
PAPSR: Phosphoadenylyl-sulfate reductase (thioredoxin) | 3'-Phosphoadenylyl sulfate + Reduced thioredoxin => 2 H+ + Adenosine 3',5'-bisphosphate + Sulfite + Oxidized thioredoxin | cytosol | 1.8.4.8 | WP_022967002.1 | -
BPNT: 3',5'-bisphosphate nucleotidase | H2O + Adenosine 3',5'-bisphosphate => AMP + Phosphate | cytosol | 3.1.3.7 | WP_022966186.1 | -
SULR: Sulfite reductase  NADPH2 | 5 H+ + 3 NADPH + Sulfite => 3 H2O + Hydrogen sulfide + 3 NADP+ | cytosol | 1.8.1.2 | WP_022966027.1 | -
CYSS: Cysteine synthase | O-Acetyl-L-serine + Hydrogen sulfide => Acetate + L-Cysteine + H+ | cytosol | 2.5.1.65 | WP_022966296.1 or WP_028244161.1 | -
PAPSR2: Phosphoadenylyl-sulfate reductase (glutaredoxin) | Glutaredoxin (reduced) + 3'-Phosphoadenylyl sulfate => Glutaredoxin (oxidized) + 2 H+ + Adenosine 3',5'-bisphosphate + Sulfite | cytosol | 1.8.4.8 | WP_022965550.1 | -
SERAT: Serine O-acetyltransferase | Acetyl-CoA + L-Serine <=> O-Acetyl-L-serine + CoA | cytosol | 2.3.1.30 | WP_022966401.1 | -
SLCYSS: O-acetyl-L-serine sulfhydrylase | O-Acetyl-L-serine + Thiosulfate => Acetate + S-Sulfo-L-cysteine | cytosol | 2.5.1.47 | WP_022965865.1 | -
SCYSSL: S-sulfo-L-cysteine sulfite lyase | 2 Reduced glutathione + S-Sulfo-L-cysteine => L-Cysteine + Oxidized glutathione + H+ + Sulfite | cytosol | - | - | -

Genes: WP_022967119.1, WP_022966402.1, WP_022966561.1, WP_022966726.1, WP_022966186.1, WP_022966296.1, WP_028244161.1, WP_022967002.1, WP_022965550.1, WP_022967657.1, WP_022966401.1, WP_022965865.1, WP_022966027.1